One carbon pool by folate in Streptococcus gwangjuensis
Subsystem of 1433513.3 (emmamglass/ProbioticsAndWomensHealth), a genome-scale metabolic model of Streptococcus gwangjuensis. It holds 14 reactions and 13 genes.
The model file names no subsystems; reactions are grouped by the subsystem or pathway that their identifiers have in BiGG, VMH, KEGG or MetaCyc, so a group may be only a fragment of its pathway.
Identifiers like sgw:D7D53_08110 are KEGG genes, often of other species, which seem to stand in for this genome's matching genes.

- 5-Formyltetrahydrofolate + ATP -> ADP + Phosphate + 5-10-Methenyltetrahydrofolate in the cytosol. 5-Formyltetrahydrofolate Cyclo-Ligase (EC 6.3.3.2), encoded by sgw:D7D53_08110 or lcn:C270_04450 or rum:CK1_06990.
- H+ + 10-Formyltetrahydrofolate <-> 5-10-Methenyltetrahydrofolate + H2O in the cytosol. Methenyltetrahydrofolate Cyclohydrolase (EC 3.5.4.9), encoded by sgw:D7D53_05825.
- NADPH + 5-10-Methenyltetrahydrofolate <-> NADP + 5-10-Methylenetetrahydrofolate in the cytosol. Methylenetetrahydrofolate Dehydrogenase (Nadp+) (EC 1.5.1.5), encoded by sgw:D7D53_05825.
- NADH + H+ + 5-10-Methylenetetrahydrofolate <-> NAD + 5-Methyltetrahydrofolate in the cytosol. 5-Methyltetrahydrofolate:Nad+ Oxidoreductase (EC 1.5.1.20), encoded by smb:smi_1599.
- NADPH + H+ + 5-10-Methylenetetrahydrofolate <-> NADP + 5-Methyltetrahydrofolate in the cytosol. 5,10-methylenetetrahydrofolate reductase (FADH)-(NADP) (EC 1.5.1.20), encoded by smb:smi_1599.
- N-Formyl-GAR + 2 H+ + Tetrahydrofolate <-> H2O + 5-10-Methenyltetrahydrofolate + GAR in the cytosol. N2-Formyl-N1-(5-phospho-D-ribosyl)glycinamide formyltransferase (EC 2.1.2.2), encoded by sgw:D7D53_08815.
- Folate + 2 NADPH + 2 H+ <-> 2 NADP + Tetrahydrofolate in the cytosol. 5,6,7,8-Tetrahydrofolate:Nadp+ Oxidoreductase (EC 1.5.1.3), encoded by sgw:D7D53_05975 or tpt:Tpet_1150.
- NADP + Tetrahydrofolate <-> NADPH + H+ + Dihydrofolate in the cytosol. 5,6,7,8-tetrahydrofolate:NADP+ oxidoreductase (EC 1.5.1.3), encoded by sgw:D7D53_05975 or tpt:Tpet_1150.
- NAD + Dihydrofolate <-> NADH + H+ + Folate in the cytosol. Dihydrofolate:NAD+ oxidoreductase (EC 1.5.1.3), encoded by sgw:D7D53_05975 or tpt:Tpet_1150.
- 2 NAD + Tetrahydrofolate <-> 2 NADH + 2 H+ + Folate in the cytosol. 5,6,7,8-Tetrahydrofolate:NAD+ oxidoreductase (EC 1.5.1.3), encoded by sgw:D7D53_05975 or tpt:Tpet_1150.
- NADP + Dihydrofolate <-> NADPH + H+ + Folate in the cytosol. Dihydrofolate:NADP+ oxidoreductase (EC 1.5.1.3), encoded by sgw:D7D53_05975 or tpt:Tpet_1150.
- NADH + H+ + Dihydrofolate <-> NAD + Tetrahydrofolate in the cytosol. 5,6,7,8-Tetrahydrofolate:NAD+ oxidoreductase (EC 1.5.1.3), encoded by sgw:D7D53_05975 or tpt:Tpet_1150.
- L-Methionyl-tRNA + 10-Formyltetrahydrofolate <-> N-Formylmethionyl-tRNA + H+ + Tetrahydrofolate in the cytosol. 10-Formyltetrahydrofolate:L-methionyl-tRNA N-formyltransferase (EC 2.1.2.9), encoded by exm:U719_10860 or sgw:D7D53_01035 or eat:EAT1b_2867.
- ATP + Formate + Tetrahydrofolate <-> ADP + Phosphate + 10-Formyltetrahydrofolate in the cytosol. Formate--Tetrahydrofolate Ligase (EC 6.3.4.3), encoded by sgw:D7D53_03805 or asac:ATHSA_0965.